One subsystem of EMBL GEMs Bradyrhizobium oligotrophicum S58, a genome-scale metabolic model of Bradyrhizobium oligotrophicum S58: 3 reactions and 2 genes.
The model file names no subsystems; reactions are grouped by the subsystem or pathway that their identifiers have in BiGG, VMH, KEGG or MetaCyc, so a group may be only a fragment of its pathway.

- FMN + H+ + NADPH → NADP+ + Flavin mononucleotide reduced in the cytosol. FMN reductase  NADPH dependent, encoded by S58_RS21270.
- H+ + NADH + Menaquinone 7 → NAD+ + Menaquinol 7 in the cytosol. NADH dehydrogenase  Menaquinone 7  no proton, encoded by S58_RS21045.
- 2 H+ [cytosol] + Nitrate [cytosol] + Menaquinol 7 [cytosol] → H2O [cytosol] + Nitrite [cytosol] + 2 H+ [extracellular space] + Menaquinone 7 [cytosol]. Nitrate reductase, no gene assigned.

Genes: S58_RS21270, S58_RS21045

Subsystem: Membrane bioenergetics